A KEGG organism pathway
Organism: Oligella ureolytica (Prokaryotes > Bacteria > Betaproteobacteria > Oligella)
Projected from a reference pathway through KEGG orthologs, so not all of it need apply to this organism.

Genes
* I6G29_02260: UvrD-helicase domain-containing protein [K03657; EC 5.6.2.4]
* ligA (I6G29_02390): NAD-dependent DNA ligase LigA [K01972; EC 6.5.1.2]
* mfd (I6G29_02450): transcription-repair coupling factor [K03723; EC 5.6.2.4]
* uvrA (I6G29_03685): excinuclease ABC subunit UvrA [K03701]
* I6G29_07320: ATP-dependent helicase [K03657; EC 5.6.2.4]
* uvrA (I6G29_08600): excinuclease ABC subunit UvrA [K03701]
* uvrC (I6G29_11895): excinuclease ABC subunit UvrC [K03703]
* uvrB (I6G29_12410): excinuclease ABC subunit UvrB [K03702]
* polA (I6G29_12695): DNA polymerase I [K02335; EC 2.7.7.7]

Name of this pathway: Nucleotide excision repair - Oligella ureolytica
KEGG pathway oue03420
Class: Genetic Information Processing > Replication and repair

Nucleotide excision repair (NER) is a mechanism to recognize and repair bulky DNA damage caused by compounds, environmental carcinogens, and exposure to UV-light. In humans hereditary defects in the NER pathway are linked to at least three diseases: xeroderma pigmentosum (XP), Cockayne syndrome (CS), and trichothiodystrophy (TTD). The repair of damaged DNA involves at least 30 polypeptides within two different sub-pathways of NER known as transcription-coupled repair (TCR-NER) and global genome repair (GGR-NER). TCR refers to the expedited repair of lesions located in the actively transcribed strand of genes by RNA polymerase II (RNAP II). In GGR-NER the first step of damage recognition involves XPC-hHR23B complex together with XPE complex (in prokaryotes, uvrAB complex). The following steps of GGR-NER and TCR-NER are similar.

Related pathways
* RNA polymerase
